Glycolysis in Hymenochirus curtipes

Class: Carbohydrate degradation. Proteins placed by automatic annotation (unreviewed entries).

Sub-pathway: pyruvate from D-glyceraldehyde 3-phosphate
Step 2 of 5: phosphoglycerate kinase (EC 2.7.2.3). Genes: G5DZR4
  (2R)-3-phosphoglycerate + ATP = (2R)-3-phospho-glyceroyl phosphate + ADP [RHEA:14801]

Not placed at a step:
Other members. Genes: G5DXW4, G5DZI3
